Organism: Capsicum annuum
Source: MapMan bin assignment (PLAZA 5.0)

Genes assigned to this bin (2):
- CAN.G693.2
- CAN.G145.4

MapMan bin: Chromatin organisation > DNA methylation > RNA-directed DNA methylation (RdDM) pathway > non-canonical RdDM pathway > protein factor (NERD)
Identifier: 12.5.1.15.1
Parent bin: Chromatin organisation > DNA methylation > RNA-directed DNA methylation (RdDM) pathway > non-canonical RdDM pathway
